Coenzyme metabolism > iron-sulfur cluster assembly machinery > cytosolic CIA system > transfer phase > assembly factor (MMS19)
Brassica napus, MapMan bin assignment (PLAZA 5.0)

Identifier: 7.11.3.2.3
Parent bin: Coenzyme metabolism > iron-sulfur cluster assembly machinery > cytosolic CIA system > transfer phase

Genes assigned to this bin (3):
- A02p37220
- A06p15140
- C02p56250
